Pathway: Pentose and glucuronate interconversions - Actinobacillus lignieresii
KEGG pathway alig00040
Organism: Actinobacillus lignieresii (Prokaryotes > Bacteria > other Gammaproteobacteria > Actinobacillus)
Genes are placed on KEGG's reference pathway by orthology. The organism may not use every step.
Class: Metabolism > Carbohydrate metabolism

## Reactions
- D-Xylulose <=> D-Xylulose 5-phosphate. ATP + D-Xylulose <=> ADP + D-Xylulose 5-phosphate (R01639, EC 2.7.1.17). Catalysed by xylulokinase: xylB2 (NCTC10568_02303).
- D-Glucose 1-phosphate => UDP-glucose. UTP + D-Glucose 1-phosphate <=> Diphosphate + UDP-glucose (R00289, EC 2.7.7.9). Catalysed by UTP--glucose-1-phosphate uridylyltransferase: galU (NCTC10568_00791).
- 3-Dehydro-L-gulonate <=> (4R,5S)-4,5,6-Trihydroxy-2,3-dioxohexanoate. 3-Dehydro-L-gulonate + NAD+ <=> (4R,5S)-4,5,6-Trihydroxy-2,3-dioxohexanoate + NADH + H+ (R02637, EC 1.1.1.130). Catalysed by 3-dehydro-L-gulonate 2-dehydrogenase: dlgD (NCTC10568_01932).
- 3-Dehydro-L-gulonate <=> (4R,5S)-4,5,6-Trihydroxy-2,3-dioxohexanoate. 3-Dehydro-L-gulonate + NADP+ <=> (4R,5S)-4,5,6-Trihydroxy-2,3-dioxohexanoate + NADPH + H+ (R02639, EC 1.1.1.130). Catalysed by 3-dehydro-L-gulonate 2-dehydrogenase: dlgD.
- 3-Dehydro-L-gulonate => 3-Dehydro-L-gulonate 6-phosphate. 3-Dehydro-L-gulonate + ATP <=> 3-Dehydro-L-gulonate 6-phosphate + ADP (R07127, EC 2.7.1.53). Catalysed by L-xylulokinase: xylB1 (NCTC10568_01923).
- 3-Dehydro-L-gulonate 6-phosphate => L-Xylulose 5-phosphate. 3-Dehydro-L-gulonate 6-phosphate + H+ <=> L-Xylulose 5-phosphate + CO2 (R07125, EC 4.1.1.85). Catalysed by 3-dehydro-L-gulonate-6-phosphate decarboxylase: ulaD (NCTC10568_02069).
- L-Xylulose <=> L-Xylulose 5-phosphate. ATP + L-Xylulose <=> ADP + L-Xylulose 5-phosphate (R01901, EC 2.7.1.53). Catalysed by L-xylulokinase: xylB1.
- D-Xylose <=> D-Xylulose (R01432, EC 5.3.1.5). Catalysed by xylose isomerase: xylA (NCTC10568_02304).
- 5-Dehydro-4-deoxy-D-glucuronate <=> (4S)-4,6-Dihydroxy-2,5-dioxohexanoate (R04383, EC 5.3.1.17). Catalysed by 4-deoxy-L-threo-5-hexosulose-uronate ketol-isomerase: kduI (NCTC10568_00273).
- 2-Dehydro-3-deoxy-D-gluconate <=> (4S)-4,6-Dihydroxy-2,5-dioxohexanoate. 2-Dehydro-3-deoxy-D-gluconate + NAD+ <=> (4S)-4,6-Dihydroxy-2,5-dioxohexanoate + NADH + H+ (R01542, EC 1.1.1.127). Catalysed by 2-dehydro-3-deoxy-D-gluconate 5-dehydrogenase: kduD (NCTC10568_00279).
- D-Ribulose 5-phosphate <=> D-Xylulose 5-phosphate (R01529, EC 5.1.3.1). Catalysed by ribulose-phosphate 3-epimerase: rpe (NCTC10568_02199).
- D-Ribitol 5-phosphate <=> D-Ribulose 5-phosphate. D-Ribitol 5-phosphate + NADP+ <=> D-Ribulose 5-phosphate + NADPH + H+ (R01525, EC 1.1.1.405). Catalysed by ribitol-5-phosphate 2-dehydrogenase (NADP+) / D-ribitol-5-phosphate cytidylyltransferase: ispD_2 (NCTC10568_01939).
- D-Arabinose <=> D-Ribulose (R01577, EC 5.3.1.3). Catalysed by L-fucose/D-arabinose isomerase: fucI (NCTC10568_02052).
- D-Ribulose => D-Ribulose 1-phosphate. ATP + D-Ribulose <=> ADP + D-Ribulose 1-phosphate (R12695, EC 2.7.1.51). Catalysed by L-fuculokinase: fucK (NCTC10568_02053).
- D-Ribulose 1-phosphate <=> Glycerone phosphate + Glycolaldehyde (R12696, EC 4.1.2.17). Catalysed by L-fuculose-phosphate aldolase: fucA_2 (NCTC10568_02056).
- L-Ribulose 5-phosphate <=> L-Xylulose 5-phosphate (R03244, EC 5.1.3.22). Catalysed by L-ribulose-5-phosphate 3-epimerase: sgbU (NCTC10568_02074).
- L-Ribulose 5-phosphate <=> D-Xylulose 5-phosphate (R05850, EC 5.1.3.4). Catalysed by L-ribulose-5-phosphate 4-epimerase: araD (NCTC10568_02075).
- D-Ribitol 5-phosphate <=> CDP-ribitol. CTP + D-Ribitol 5-phosphate <=> Diphosphate + CDP-ribitol (R02921, EC 2.7.7.40). Catalysed by ribitol-5-phosphate 2-dehydrogenase (NADP+) / D-ribitol-5-phosphate cytidylyltransferase: ispD_2.
